MapMan bin: Redox homeostasis > thiol-based redox regulation > peroxiredoxin activities
Species: Actinidia chinensis
Database: MapMan bin assignment (PLAZA 5.0)
Identifier: 10.4.2
Parent bin: Redox homeostasis > thiol-based redox regulation
Child terms with annotated genes: Redox homeostasis > thiol-based redox regulation > peroxiredoxin activities > typical 2-Cys peroxiredoxin (2-CysPrx) (2); Redox homeostasis > thiol-based redox regulation > peroxiredoxin activities > atypical 2-Cys peroxiredoxin (PrxQ) (1); Redox homeostasis > thiol-based redox regulation > peroxiredoxin activities > 1-Cys peroxiredoxin (1-CysPrx) (1); Redox homeostasis > thiol-based redox regulation > peroxiredoxin activities > type-2 peroxiredoxin (PrxII) (7)

Redox homeostasis > thiol-based redox regulation > peroxiredoxin activities > typical 2-Cys peroxiredoxin (2-CysPrx) (2):
Actinidia06175, Actinidia32053

Redox homeostasis > thiol-based redox regulation > peroxiredoxin activities > atypical 2-Cys peroxiredoxin (PrxQ) (1):
Actinidia30251

Redox homeostasis > thiol-based redox regulation > peroxiredoxin activities > 1-Cys peroxiredoxin (1-CysPrx) (1):
- Actinidia02521

Redox homeostasis > thiol-based redox regulation > peroxiredoxin activities > type-2 peroxiredoxin (PrxII) (7):
Actinidia15337, Actinidia10404, Actinidia31295, Actinidia21688, Actinidia40157, Actinidia20393, Actinidia32720
